Glycerol degradation via glycerol kinase pathway in Chitinophaga arvensicola

Class: Polyol metabolism. Proteins placed by automatic annotation (unreviewed entries).

Sub-pathway: sn-glycerol 3-phosphate from glycerol
Step 1 of 1: glycerol kinase (EC 2.7.1.30). Genes: glpK (SAMN04488122_1833, A0A1I0QX30), glpK (SAMN04488122_6393, A0A1I0SCX5)
  glycerol + ATP = sn-glycerol 3-phosphate + ADP + H(+) [RHEA:21644]
